# Peroxisome - Toxoplasma gondii
KEGG pathway tgo04146
Organism: Toxoplasma gondii (Eukaryotes > Protists > Alveolates > Apicomplexans)
Genes are placed on KEGG's reference pathway by orthology. The organism may not use every step.
Class: Cellular Processes > Transport and catabolism

Peroxisomes are essential organelles that play a key role in redox signalling and lipid homeostasis. They contribute to many crucial metabolic processes such as fatty acid oxidation, biosynthesis of ether lipids and free radical detoxification. The biogenesis of peroxisomes starts with the early peroxins PEX3, PEX16 and PEX19 and proceeds via several steps. The import of membrane proteins into peroxisomes needs PEX19 for recognition, targeting and insertion via docking at PEX3. Matrix proteins in the cytosol are recognized by peroxisomal targeting signals (PTS) and transported to the docking complex at the peroxisomal membrane. Peroxisomes' deficiencies lead to severe and often fatal inherited peroxisomal disorders (PD). PDs are usually classified in two groups. The first group is disorders of peroxisome biogenesis which include Zellweger syndrome, and the second group is single peroxisomal enzyme deficiencies.

## Interactions and regulation (reference wiring, genes placed by orthology)
* Key: -> activation, -| inhibition, => induced expression, =| repressed expression, --- binding, -+- dissociation, ..> indirect effect, -/- lost interaction, ... state change.
* TGME49_308960 is linked to TGME49_255210 (relation type not given)
* TGME49_201850 is linked to TGME49_231870 (relation type not given)

## Genes
* TGME49_308960 (7895719): ATPase, AAA family protein [K13338; EC 3.6.4.-]
* TGME49_255210 (7895482): ATPase, AAA family protein [K13339; EC 3.6.4.-]
* TGME49_201850 (7894430): WD domain, G-beta repeat-containing protein [K13341]
* TGME49_231870 (7898901): tetratricopeptide repeat-containing protein [K13342]
* TGME49_248330 (7896006): zinc finger, C3HC4 type (RING finger) domain-containing protein [K13346; EC 2.3.2.27]
* TGME49_247500 (7899263): acyl-CoA dehydrogenase, middle domain-containing protein [K00232; EC 1.3.3.6]
* TGME49_231900 (7899813): acyl-CoA dehydrogenase domain-containing protein [K00232; EC 1.3.3.6]
* TGME49_315480 (7897741): acyl-CoA dehydrogenase, middle domain-containing protein [K00232; EC 1.3.3.6]
* TGME49_273740 (7894538): acetyl-CoA acyltransferase B, putative [K07513; EC 2.3.1.16]
* TGME49_226300 (7896122): 2,4-dienoyl CoA reductase 2, peroxisomal family protein [K13237; EC 1.3.1.124]
* TGME49_310830 (7900419): enoyl-CoA hydratase/isomerase family protein [K12663; EC 5.3.3.21]
* TGME49_247760 (7897916): AMP-binding enzyme domain-containing protein [K01897; EC 6.2.1.3]
* TGME49_310150 (7896043): AMP-binding enzyme domain-containing protein [K01897; EC 6.2.1.3]
* TGME49_243800 (7898286): long-chain fatty acid CoA ligase, putative [K01897; EC 6.2.1.3]
* TGME49_310080 (7895601): AMP-binding enzyme domain-containing protein [K01897; EC 6.2.1.3]
* TGME49_203570 (7894299): acyltransferase domain-containing protein [K00649; EC 2.3.1.42]
* TGME49_203580 (7894300): NAD-binding domain 4 domain-containing protein [K13356; EC 1.2.1.84]
* TGME49_266760 (7893787): isocitrate dehydrogenase [K00031; EC 1.1.1.42]
* TGME49_313140 (7896027): isocitrate dehydrogenase [K00031; EC 1.1.1.42]
* TGME49_204460 (7894469): hydroxymethylglutaryl-CoA lyase, putative [K01640; EC 4.1.3.4]
* TGME49_232250 (7898436): catalase [K03781; EC 1.11.1.6]
* SOD (7900511): superoxide dismutase [K04564; EC 1.15.1.1]
* SOD3 (7895612): superoxide dismutase SOD3 [K04564; EC 1.15.1.1]
* SOD2 (7900316): superoxide dismutase SOD2 [K04564; EC 1.15.1.1]
